IMP biosynthesis via de novo pathway in Elaeophora elaphi

Class: Purine metabolism. Proteins placed by automatic annotation (unreviewed entries).

Sub-pathway: IMP from 5-formamido-1-(5-phospho-D-ribosyl)imidazole-4-carboxamide
Step 1 of 1: IMP cyclohydrolase (EC 3.5.4.10); phosphoribosylaminoimidazolecarboxamide formyltransferase (EC 2.1.2.3). Genes: A0A0R3RWG1
  IMP + H2O = 5-formamido-1-(5-phospho-D-ribosyl)imidazole-4-carboxamide [RHEA:18445]
  (6R)-10-formyltetrahydrofolate + 5-amino-1-(5-phospho-beta-D-ribosyl)imidazole-4-carboxamide = 5-formamido-1-(5-phospho-D-ribosyl)imidazole-4-carboxamide + (6S)-5,6,7,8-tetrahydrofolate [RHEA:22192]
  10-formyldihydrofolate + 5-amino-1-(5-phospho-beta-D-ribosyl)imidazole-4-carboxamide = 5-formamido-1-(5-phospho-D-ribosyl)imidazole-4-carboxamide + 7,8-dihydrofolate [RHEA:59144]
